Isoleucine, leucine, valine biosynthesis in Aggregatibacter actinomycetemcomitans 4S

Genome GCF_023518055.1 (Gammaproteobacteria); 4 of 11 orthologous groups present.

- IlvC, Ketol-acid reductoisomerase (COG0059; EC 1.1.1.86): LIN98_RS01895 (WP_005566419.1, 103 aa)
- IlvE, Branched-chain amino acid aminotransferase (COG0115; EC 2.6.1.42): LIN98_RS07555 (WP_005570313.1, 339 aa), LIN98_RS08140 (WP_005545351.1, 195 aa)
- AspB, Alanine aminotransferase (COG0436; EC 2.6.1.2): LIN98_RS00215 (WP_005547449.1, 404 aa)
- TyrB, Aromatic amino acid transferase (COG1448; EC 2.6.1.57): LIN98_RS06415 (WP_014167794.1, 396 aa)
Not found in this genome: IlvA (COG1171), IlvB (COG0028), IlvH (COG0440), IlvD (COG0129), LeuA (COG0119), LeuC (COG0065), LeuD (COG0066)
